L-threonine biosynthesis

Organism: Zea mays Oh7B
Source: MaizeGDB_E2P2_Oh7B E2P2 pathway table (computationally predicted pathway/genome database)

Steps:
1. L-homoserine + ATP => H+ + O-phospho-L-homoserine + ADP (EC 2.7.1.39; HOMOSERKIN-RXN)
   no enzyme is linked to this step in the database
2. O-phospho-L-homoserine + H2O => phosphate + L-threonine (EC 4.2.3.1; THRESYN-RXN)
   enzyme: threonine synthase, encoded by Zm00038ab023370, Zm00038ab024110, Zm00038ab065210, Zm00038ab082240, Zm00038ab106820, Zm00038ab159130, Zm00038ab198340, Zm00038ab288840, Zm00038ab301520, Zm00038ab331880

Genes (10): Zm00038ab023370, Zm00038ab024110, Zm00038ab065210, Zm00038ab082240, Zm00038ab106820, Zm00038ab159130, Zm00038ab198340, Zm00038ab288840, Zm00038ab301520, Zm00038ab331880

Identifier: HOMOSER-THRESYN-PWY
Pathway class: L-threonine Biosynthesis
Linked pathways: L-threonine -> L-isoleucine biosynthesis I (from threonine); L-homoserine -> L-homoserine biosynthesis
Evidence in the reference record: experimental

Summary (from the reference record of this pathway):
General Background: The amino-acid L-aspartate is central to the synthesis of several other amino-acids (see superpathway of lysine, threonine and methionine biosynthesis II), amongst those is L-threonine. Although the pathway presented here starts from L-homoserine, the branch point in aspartate metabolism leading to threonine is O-phospho-L-homoserine. The conversion of L-homoserine into L-threonine involves two enzymes: homoserine kinase and threonine synthase. Both of these steps are catalyzed in the chloroplast.
